Carbohydrate-active enzymes of one genome, by CAZy family (locus or protein name [GenBank protein]).
Glycoside Hydrolases (GH) in 121 proteins; GlycosylTransferases (GT) in 73 proteins; Polysaccharide Lyases (PL) in 12 proteins; Carbohydrate Esterases (CE) in 22 proteins; Carbohydrate-Binding Modules (CBM) in 38 proteins

GH1 (14): IAQ67_11145 [QNR69516.1]; IAQ67_11460 [QNR69572.1]; IAQ67_12160 [QNR69688.1]; IAQ67_11165 [QNR69520.1]; IAQ67_27310 [QNR70323.1]; IAQ67_08315 [QNR69011.1]; IAQ67_11655 [QNR70134.1]; IAQ67_22105 [QNR66486.1]; IAQ67_24080 [QNR66833.1]; IAQ67_22210 [QNR66504.1]; IAQ67_23405 (AscB) [QNR66723.1]; IAQ67_23975 (AscB) [QNR66812.1]; IAQ67_22705 [QNR66591.1]; IAQ67_20460 [QNR66203.1]
GH2 (6): IAQ67_12415 [QNR69734.1]; IAQ67_26995 [QNR67349.1]; IAQ67_02880 [QNR70015.1]; IAQ67_09130 [QNR69152.1]; IAQ67_12060 [QNR69672.1]; IAQ67_01160 [QNR67775.1]
GH3 (3): IAQ67_05455 (BglX) [QNR68503.1]; IAQ67_04430 [QNR68341.1]; IAQ67_01585 (BglX) [QNR69994.1]
GH3+CBM6 (1): IAQ67_26515 [QNR67261.1]
GH4 (3): IAQ67_04875 [QNR68403.1]; IAQ67_05055 [QNR68432.1]; IAQ67_22325 [QNR66524.1]
GH5 (1): IAQ67_21005 [QNR66296.1]
GH5+CBM3 (1): IAQ67_21200 [QNR66332.1]
GH5+CBM46 (1): IAQ67_28055 [QNR67538.1]
GH6+CBM3 (1): IAQ67_05065 [QNR68434.1]
GH10 (1): IAQ67_27855 [QNR67503.1]
GH11 (1): IAQ67_04690 [QNR68388.1]
GH13 (4): IAQ67_02105 [QNR67941.1]; IAQ67_02895 (TreC) [QNR68067.1]; IAQ67_11940 [QNR69651.1]; IAQ67_26975 [QNR67345.1]
GH14+CBM25+CBM25+GH13 (1): IAQ67_27185 [QNR67382.1]
GH16 (1): IAQ67_24615 [QNR66931.1]
GH18 (3): IAQ67_07615 [QNR68890.1]; IAQ67_01985 [QNR67917.1]; IAQ67_23625 [QNR66745.1]
GH23 (5): IAQ67_08155 [QNR68985.1]; IAQ67_14400 [QNR70168.1]; IAQ67_28985 [QNR70392.1]; IAQ67_16770 [QNR65535.1]; IAQ67_19425 [QNR66013.1]
GH25 (3): IAQ67_05620 [QNR68535.1]; IAQ67_13785 [QNR65003.1]; IAQ67_19060 [QNR65945.1]
GH26 (3): IAQ67_05775 [QNR68565.1]; IAQ67_02220 [QNR67962.1]; IAQ67_19010 [QNR65936.1]
GH27 (1): IAQ67_11410 [QNR69563.1]
GH28 (1): IAQ67_19090 [QNR65950.1]
GH30 (2): IAQ67_04435 [QNR68342.1]; IAQ67_02995 [QNR68086.1]
GH31 (1): IAQ67_09225 (YicI) [QNR69168.1]
GH32 (6): IAQ67_12460 [QNR69743.1]; IAQ67_03335 [QNR68147.1]; IAQ67_01450 [QNR67831.1]; IAQ67_07585 [QNR68884.1]; IAQ67_05460 [QNR68504.1]; IAQ67_24590 [QNR66926.1]
GH32+CBM66+CBM66+CBM38+GH32+CBM66 (1): IAQ67_07555 [QNR68878.1]
GH36 (2): IAQ67_02625 [QNR68028.1]; IAQ67_11885 [QNR69644.1]
GH42 (5): IAQ67_09420 [QNR69207.1]; IAQ67_03090 [QNR68103.1]; IAQ67_18785 [QNR70223.1]; IAQ67_12420 [QNR69735.1]; IAQ67_12050 [QNR69670.1]
GH43 (6): IAQ67_01510 [QNR67843.1]; IAQ67_26950 [QNR67342.1]; IAQ67_27285 [QNR70322.1]; IAQ67_09040 [QNR70102.1]; IAQ67_03965 [QNR68253.1]; IAQ67_09045 [QNR69139.1]
GH43+CBM13 (1): IAQ67_07600 [QNR68887.1]
GH43+CBM6+CBM36 (1): IAQ67_12225 [QNR69701.1]
GH43+CBM91 (1): IAQ67_19075 [QNR65947.1]
GH44+CBM35+GH26+CBM3 (1): IAQ67_25475 [QNR67070.1]
GH46 (1): IAQ67_20665 [QNR70250.1]
GH48+CBM3 (1): IAQ67_11770 [QNR69625.1]
GH51 (3): IAQ67_01605 [QNR67858.1]; IAQ67_01085 [QNR67762.1]; IAQ67_18295 [QNR65818.1]
GH52 (1): IAQ67_27175 [QNR67380.1]
GH53 (1): IAQ67_18780 [QNR65901.1]
GH53+CBM61 (1): IAQ67_12405 [QNR69732.1]
GH65 (1): IAQ67_01245 [QNR67792.1]
GH67 (1): IAQ67_27180 [QNR67381.1]
GH68 (1): IAQ67_03330 [QNR68146.1]
GH74+CBM3 (1): IAQ67_13225 [QNR69881.1]
GH78 (1): IAQ67_20385 [QNR66190.1]
GH81+CBM56 (1): IAQ67_24370 [QNR66886.1]
GH84 (1): IAQ67_01710 [QNR67877.1]
GH88 (1): IAQ67_10790 [QNR69456.1]
GH94 (2): IAQ67_11750 [QNR69621.1]; IAQ67_01580 [QNR69993.1]
GH95 (1): IAQ67_24085 [QNR66834.1]
GH105 (4): IAQ67_04100 [QNR68279.1]; IAQ67_08200 [QNR68991.1]; IAQ67_27250 [QNR67394.1]; IAQ67_03600 [QNR70027.1]
GH112 (1): IAQ67_04105 (GnpA) [QNR68280.1]
GH127 (1): IAQ67_01100 [QNR67765.1]
GH130 (2): IAQ67_26915 [QNR67335.1]; IAQ67_26890 [QNR67330.1]
GH140 (1): IAQ67_22670 [QNR70277.1]
GH146 (2): IAQ67_01130 [QNR67771.1]; IAQ67_04950 [QNR70044.1]
GH161 (1): IAQ67_22100 [QNR66485.1]
GT1 (2): IAQ67_24485 [QNR66906.1]; IAQ67_24585 [QNR66925.1]
GT2 (30): IAQ67_25345 [QNR67048.1]; IAQ67_24155 [QNR70291.1]; IAQ67_01045 [QNR67755.1]; IAQ67_07935 [QNR68943.1]; IAQ67_25310 [QNR67041.1]; IAQ67_25395 [QNR67057.1]; IAQ67_25545 [QNR67083.1]; IAQ67_11085 [QNR69505.1]; IAQ67_25355 [QNR67050.1]; IAQ67_05745 [QNR68559.1]; IAQ67_25550 [QNR67084.1]; IAQ67_05720 [QNR68554.1]; IAQ67_07005 [QNR68779.1]; IAQ67_25315 [QNR67042.1]; IAQ67_01640 [QNR67865.1]; IAQ67_25690 [QNR67109.1]; IAQ67_25685 [QNR67108.1]; IAQ67_11090 [QNR69506.1]; IAQ67_24160 [QNR66848.1]; IAQ67_22280 [QNR66516.1]; IAQ67_22845 [QNR66618.1]; IAQ67_22850 [QNR66619.1]; IAQ67_22645 [QNR66581.1]; IAQ67_22830 [QNR66615.1]; IAQ67_22640 [QNR66580.1]; IAQ67_22770 [QNR66603.1]; IAQ67_22265 [QNR66513.1]; IAQ67_22415 [QNR66539.1]; IAQ67_22765 [QNR66602.1]; IAQ67_22840 [QNR66617.1]
GT2+GT4 (2): IAQ67_25340 [QNR67047.1]; IAQ67_25370 [QNR67052.1]
GT4 (15): IAQ67_08870 [QNR69107.1]; IAQ67_05760 [QNR68562.1]; IAQ67_05830 [QNR70055.1]; IAQ67_11360 [QNR69553.1]; IAQ67_09160 [QNR69156.1]; IAQ67_05755 [QNR68561.1]; IAQ67_05835 [QNR68576.1]; IAQ67_05750 [QNR68560.1]; IAQ67_22870 [QNR66623.1]; IAQ67_22745 [QNR66599.1]; IAQ67_16745 [QNR65530.1]; IAQ67_22795 [QNR66608.1]; IAQ67_22270 [QNR66514.1]; IAQ67_22650 [QNR66582.1]; IAQ67_17455 (BshA) [QNR65662.1]
GT5 (1): IAQ67_13345 (GlgA) [QNR69903.1]
GT26 (3): IAQ67_05840 [QNR68577.1]; IAQ67_25835 [QNR67137.1]; IAQ67_05730 [QNR68556.1]
GT28 (6): IAQ67_06995 [QNR70069.1]; IAQ67_18930 [QNR70224.1]; IAQ67_02705 [QNR68042.1]; IAQ67_02460 [QNR68000.1]; IAQ67_18940 [QNR65927.1]; IAQ67_19280 (MurG) [QNR65986.1]
GT35 (1): IAQ67_10585 [QNR69420.1]
GT51 (4): IAQ67_00620 [QNR69981.1]; IAQ67_18370 [QNR65829.1]; IAQ67_18605 [QNR65870.1]; IAQ67_16935 [QNR65566.1]
GT119 (3): IAQ67_19285 (SpovE) [QNR65987.1]; IAQ67_18550 (FtsW) [QNR70218.1]; IAQ67_26010 [QNR67170.1]
GT121 (1): IAQ67_05725 [QNR68555.1]
GTnc (1): IAQ67_16740 [QNR65529.1]
GTnc+GT2 (1): IAQ67_07940 [QNR68944.1]
PL1 (3): IAQ67_12440 [QNR69739.1]; IAQ67_21045 [QNR70254.1]; IAQ67_07105 [QNR68798.1]
PL1+CBM108+CE8 (1): IAQ67_24490 [QNR66907.1]
PL3 (1): IAQ67_04310 [QNR68318.1]
PL9 (2): IAQ67_20010 [QNR70238.1]; IAQ67_27240 [QNR67392.1]
PL10 (1): IAQ67_08065 (PelA) [QNR68967.1]
PL11 (2): IAQ67_04515 [QNR70037.1]; IAQ67_04970 [QNR68419.1]
PL33 (1): IAQ67_10780 [QNR69454.1]
CE2 (1): IAQ67_22445 [QNR66544.1]
CE4 (11): IAQ67_06165 [QNR68632.1]; IAQ67_27255 [QNR67395.1]; IAQ67_13315 [QNR69897.1]; IAQ67_08545 [QNR69050.1]; IAQ67_24895 (PdaB) [QNR66964.1]; IAQ67_09955 [QNR69310.1]; IAQ67_11930 [QNR69650.1]; IAQ67_02115 (PdaA) [QNR67943.1]; IAQ67_21530 [QNR66392.1]; IAQ67_18935 [QNR65926.1]; IAQ67_17745 [QNR65716.1]
CE4+CBM36 (1): IAQ67_05275 [QNR68474.1]
CE7 (1): IAQ67_21185 [QNR66329.1]
CE8 (1): IAQ67_19080 [QNR65948.1]
CE9 (1): IAQ67_22580 (NagA) [QNR66568.1]
CE12 (4): IAQ67_03595 [QNR70026.1]; IAQ67_11190 [QNR69523.1]; IAQ67_06895 [QNR70068.1]; IAQ67_19120 [QNR65956.1]
CE14 (1): IAQ67_17460 (Bshb1) [QNR65663.1]
CBM12+GH23 (1): IAQ67_12555 [QNR69760.1]
CBM22+CBM22+GH10 (1): IAQ67_27030 [QNR67356.1]
CBM32 (1): IAQ67_02955 [QNR68078.1]
CBM34+GH13 (1): IAQ67_02150 [QNR67948.1]
CBM48+GH13 (1): IAQ67_13350 (GlgB) [QNR69904.1]
CBM48+GH13+CBM41 (1): IAQ67_21380 (PulA) [QNR66364.1]
CBM50 (6): IAQ67_05570 [QNR70053.1]; IAQ67_28095 [QNR67544.1]; IAQ67_05520 [QNR68516.1]; IAQ67_13605 [QNR70156.1]; IAQ67_13320 [QNR69898.1]; IAQ67_25740 [QNR67119.1]
CBM50+CBM50 (2): IAQ67_08580 [QNR69055.1]; IAQ67_21860 [QNR66441.1]
CBM63 (1): IAQ67_19885 [QNR66098.1]
CBM66+CBM66+GH32+CBM66 (1): IAQ67_04985 [QNR68421.1]
CBM66+PL1 (1): IAQ67_01205 [QNR67784.1]
CBM96 (1): IAQ67_29085 [QNR70410.1]

The entry described above is Paenibacillus peoriae ZF390.